Integrated stress response (ISR) signaling pathway - Aphidius gifuensis
KEGG pathway agif04156
Organism: Aphidius gifuensis (Eukaryotes > Animals > Insects > Hymenoptera)
Derived from the reference map by orthology, which does not show that the pathway is active here.
Class: Cellular Processes > Cell growth and death

Genes:
* Hsc70-3 (122856793): endoplasmic reticulum chaperone BiP [K09490; EC 5.6.1.10]
* Gcn2 (122854308): eIF-2-alpha kinase GCN2 [K16196; EC 2.7.11.1]
* Atg8a (122848605): gamma-aminobutyric acid receptor-associated protein [K08341]
* Hsp83 (122852920): heat shock protein 83 [K04079]
* Hsp90 (122856608): heat shock protein 83-like [K04079]
* 122855233: coiled-coil-helix-coiled-coil-helix domain-containing protein 2-like [K22758]
* 122852629: mitochondrial metalloendopeptidase OMA1-like [K23010; EC 3.4.24.-]
* 122853430: metalloendopeptidase OMA1, mitochondrial-like [K23010; EC 3.4.24.-]
* Lon (122851396): lon protease homolog, mitochondrial-like isoform X1 [K08675; EC 3.4.21.53]
* 122853030: eukaryotic translation initiation factor 2-alpha kinase 1-like [K16194; EC 2.7.11.1]
* eIF2alpha (122861112): eukaryotic translation initiation factor 2 subunit 1 [K03237]
* 122855171: eukaryotic translation initiation factor 2 subunit 2-like [K03238]
* 122855401: eukaryotic translation initiation factor 2 subunit 2-like [K03238]
* eIF2Bbeta (122849770): translation initiation factor eIF-2B subunit beta [K03754]
* eIF2Bgamma (122848409): translation initiation factor eIF-2B subunit gamma [K03241]
* eIF2Bdelta (122854186): translation initiation factor eIF-2B subunit delta [K03680]
* eIF2Bepsilon (122854262): translation initiation factor eIF-2B subunit epsilon [K03240]
* trnM (63649846): tRNA-Met [K14230]
* 122854197: serine/threonine-protein phosphatase PP1-beta catalytic subunit [K06269; EC 3.1.3.16]
* 122858709: serine/threonine-protein phosphatase alpha-2 isoform [K06269; EC 3.1.3.16]
* crc (122853124): activating transcription factor of chaperone isoform X1 [K04374]
* 122852651: heat shock 70 kDa protein cognate 5-like [K04043]
* 122852652: heat shock 70 kDa protein cognate 5-like [K04043]
* 122855499: heat shock 70 kDa protein cognate 5-like [K04043]
* 122855501: heat shock 70 kDa protein cognate 5-like [K04043]
* Hsp60A (122848387): heat shock protein 60A [K04077; EC 5.6.1.7]
* Tor (122848137): serine/threonine-protein kinase Tor [K07203; EC 2.7.11.1]
* raptor (122857696): regulatory-associated protein of mTOR isoform X1 [K07204]
* Lst8 (122857325): target of rapamycin complex subunit lst8 [K08266]
* 122855361: telomere length regulation protein TEL2 homolog [K11137]
* Tti1 (122854563): TELO2-interacting protein 1 homolog [K20403]
* 122859036: putative glutathione-specific gamma-glutamylcyclotransferase 2 [K07232; EC 4.3.2.7]
* 122860632: glutathione-specific gamma-glutamylcyclotransferase 1 [K07232; EC 4.3.2.7]
